Organism: Spinacia oleracea
Source: PlantRegMap
Method: promoter scan with the factor's binding motif, no further support

Genes with the motif in their promoter (623):
Sp_000231z6, Sp_000461z15, Sp_000500_gprt, Sp_000711z26, Sp_001261z42, Sp_002230_wraf, Sp_003270_hngc, Sp_003500_frzn, Sp_004251z135, Sp_005210_qcfq, Sp_005331z180, Sp_005331z181, Sp_005331z214, Sp_005331z219, Sp_005331z224, Sp_005331z225, Sp_005341z253, Sp_005341z261, Sp_005341z265, Sp_005341z281, Sp_005351z295, Sp_005351z305, Sp_005351z307, Sp_005351z314, Sp_005351z315,
Sp_005351z331, Sp_005351z336, Sp_005351z344, Sp_005351z369, Sp_005351z380, Sp_005351z382, Sp_006820_cemk, Sp_006930_hhot, Sp_007840_cfte, Sp_008501z480, Sp_010900_ecsz, Sp_011190_sxww, Sp_015271z714, Sp_015410_nafq, Sp_018141z790, Sp_019740_gjan, Sp_025220_jwhw, Sp_026751z1025, Sp_026870_mnrg, Sp_027650_cnuk, Sp_028371z1066, Sp_030170_eafh, Sp_031690_owpy, Sp_032371z1173, Sp_033400_xcfy,
Sp_033500_ihfk, Sp_033881z1238, Sp_034161z1255, Sp_034161z1266, Sp_034161z1280, Sp_034161z1285, Sp_034161z1311, Sp_034161z1317, Sp_034930_ftfr, Sp_035550_ptnp, Sp_035841z1383, Sp_038860_rqko, Sp_040371z1508, Sp_041001z1525, Sp_042211z1599, Sp_043161z1639, Sp_045240_rutg, Sp_048160_pwws, Sp_049161z1798, Sp_050731z1841, Sp_050791z1845, Sp_051680_fzyk, Sp_054260_duyy, Sp_058720_rnuh, Sp_059430_zjkr,
Sp_059541z2143, Sp_060370_ttcu, Sp_062680_nugw, Sp_063911z2265, Sp_065431z2316, Sp_065831z2323, Sp_068321z2390, Sp_069120_pdqy, Sp_070300_ajdf, Sp_071950_ikaf, Sp_071980_meee, Sp_074360_tfku, Sp_074570_xstq, Sp_075281z2646, Sp_076240_tomm, Sp_077300_amdc, Sp_079120_mewq, Sp_079231z2747, Sp_081090_ooow, Sp_081401z2843, Sp_081600_zcrw, Sp_081601z2876, Sp_081601z2880, Sp_082260_kqnt, Sp_083461z2951,
Sp_083461z2971, Sp_085781z3037, Sp_085781z3038, Sp_087050_wdin, Sp_087300_ehng, Sp_088280_rert, Sp_089401z3148, Sp_091121z3233, Sp_092590_uzor, Sp_093271z3330, Sp_094600_ngrt, Sp_096390_djud, Sp_097540_mrwc, Sp_098711z3564, Sp_099770_pdih, Sp_100511z3628, Sp_102961z3731, Sp_104120_otma, Sp_104191z3778, Sp_104871z3798, Sp_105580_ngso, Sp_107011z3875, Sp_107521z3964, Sp_107981z3975, Sp_108581z4027,
Sp_108740_kjan, Sp_109371z4064, Sp_109420_sare, Sp_111021z4134, Sp_111021z4141, Sp_111021z4155, Sp_111021z4156, Sp_111021z4158, Sp_111021z4165, Sp_111191z4176, Sp_111930_sntp, Sp_112571z4259, Sp_112571z4264, Sp_112571z4265, Sp_113750_gcft, Sp_114220_wtoa, Sp_114481z4345, Sp_114721z4357, Sp_114730_reqy, Sp_115851z4411, Sp_116881z4450, Sp_117520_kowf, Sp_121430_esff, Sp_124720_aknc, Sp_125181z4736,
Sp_125260_gshw, Sp_127920_qtcs, Sp_127940_ueir, Sp_128971z4902, Sp_129800_guip, Sp_131500_irfm, Sp_132131z5040, Sp_132341z5047, Sp_132531z5052, Sp_133741z5107, Sp_133900_oupd, Sp_136051z5189, Sp_138380_syjn, Sp_138870_ommo, Sp_140120_arys, Sp_141101z5438, Sp_141221z5445, Sp_141460_jtuc, Sp_142301z5479, Sp_143350_iymp, Sp_143611z5541, Sp_144101z5564, Sp_146461z5694, Sp_147620_cptg, Sp_147750_qajz,
Sp_148411z5799, Sp_148411z5800, Sp_148411z5804, Sp_149900_angr, Sp_150550_snwj, Sp_153910_xqxa, Sp_153921z6084, Sp_154841z6129, Sp_154841z6131, Sp_154841z6141, Sp_154841z6144, Sp_154841z6145, Sp_156101z6236, Sp_156101z6237, Sp_156420_nqee, Sp_157341z6337, Sp_157350_hukt, Sp_157360_pkxn, Sp_157361z6358, Sp_157361z6359, Sp_157361z6371, Sp_157361z6373, Sp_158811z6462, Sp_158811z6478, Sp_158811z6484,
Sp_158811z6497, Sp_160141z6581, Sp_160691z6623, Sp_161930_traq, Sp_162030_uzgx, Sp_162930_xaxq, Sp_163771z6781, Sp_163811z6797, Sp_163961z6844, Sp_164291z6917, Sp_164291z6923, Sp_164291z6927, Sp_164301z6937, Sp_164301z6938, Sp_164301z6954, Sp_164301z6955, Sp_164301z6961, Sp_164391z6975, Sp_164690_gadr, Sp_164801z7055, Sp_164801z7058, Sp_164801z7068, Sp_164801z7069, Sp_164801z7073, Sp_164801z7074,
Sp_165241z7158, Sp_165841z7189, Sp_165841z7192, Sp_165841z7193, Sp_165851z7213, Sp_166141z7236, Sp_166540_ioyn, Sp_167271z7311, Sp_171291z7535, Sp_171501z7592, Sp_171501z7604, Sp_171651z7616, Sp_173110_eqfa, Sp_173150_dpmq, Sp_173850_pegs, Sp_174021z7866, Sp_174110_ahnz, Sp_174751z7919, Sp_175231z7961, Sp_176041z7997, Sp_176041z8003, Sp_176041z8007, Sp_176550_rgfx, Sp_177041z8068, Sp_178650_zqwg,
Sp_179150_azit, Sp_179411z8193, Sp_180671z8351, Sp_180671z8352, Sp_181541z8430, Sp_181981z8491, Sp_183131z8614, Sp_183131z8619, Sp_183131z8626, Sp_183981z8751, Sp_183981z8764, Sp_183991z8767, Sp_184001z8769, Sp_184001z8781, Sp_184001z8782, Sp_184001z8786, Sp_184001z8792, Sp_184001z8796, Sp_184121z8854, Sp_184121z8870, Sp_184121z8871, Sp_184121z8872, Sp_184141z8877, Sp_184260_ofeo, Sp_186050_mhxf,
Sp_187120_hqmf, Sp_187281z9148, Sp_187941z9185, Sp_187941z9189, Sp_187941z9196, Sp_187950_effm, Sp_187951z9202, Sp_187951z9203, Sp_187951z9204, Sp_187951z9210, Sp_187961z9233, Sp_188791z9332, Sp_189141z9361, Sp_189640_dyfj, Sp_189721z9451, Sp_189721z9461, Sp_189731z9480, Sp_189731z9493, Sp_189731z9497, Sp_189731z9498, Sp_189731z9501, Sp_189731z9503, Sp_189821z9528, Sp_189821z9541, Sp_190051z9557,
Sp_190341z9584, Sp_190361z9615, Sp_191001z9695, Sp_191070_yypw, Sp_191081z9702, Sp_191190_fwqa, Sp_192241z9782, Sp_192441z9815, Sp_192461z9836, Sp_192461z9837, Sp_192471z9876, Sp_193781z10012, Sp_193781z10013, Sp_193781z10014, Sp_193781z9994, Sp_193801z10036, Sp_193911z10044, Sp_194811z10145, Sp_195140_qztw, Sp_195221z10179, Sp_195631z10218, Sp_195631z10232, Sp_195631z10233, Sp_195631z10243, Sp_195651z10274,
Sp_195651z10279, Sp_195651z10280, Sp_197351z10463, Sp_197531z10534, Sp_197531z10535, Sp_197541z10539, Sp_197541z10540, Sp_197561z10568, Sp_197561z10573, Sp_198051z10613, Sp_199041z10737, Sp_199051z10751, Sp_199571z10801, Sp_199571z10806, Sp_199571z10807, Sp_199571z10817, Sp_199581z10836, Sp_199581z10843, Sp_199581z10847, Sp_199581z10865, Sp_199581z10868, Sp_199581z10870, Sp_199581z10872, Sp_199591z10886, Sp_199591z10901,
Sp_199591z10902, Sp_199601z10922, Sp_199601z10929, Sp_199951z10961, Sp_200001z10970, Sp_200580_mqsn, Sp_200970_rhpx, Sp_201001z11057, Sp_201021z11060, Sp_201181z11070, Sp_201421z11093, Sp_202000_nihk, Sp_202771z11242, Sp_202921z11271, Sp_202921z11272, Sp_202921z11325, Sp_202921z11343, Sp_202921z11349, Sp_202921z11353, Sp_202921z11361, Sp_202921z11371, Sp_202921z11375, Sp_202921z11379, Sp_202921z11401, Sp_202921z11403,
Sp_202921z11408, Sp_202921z11418, Sp_202921z11443, Sp_202921z11444, Sp_202931z11448, Sp_202931z11451, Sp_202931z11453, Sp_202931z11460, Sp_202931z11469, Sp_203671z11603, Sp_203891z11642, Sp_203931z11651, Sp_204011z11689, Sp_204411z11728, Sp_204411z11729, Sp_204541z11785, Sp_205081z11876, Sp_205461z11926, Sp_205711z11957, Sp_205711z11962, Sp_205711z11963, Sp_206751z12107, Sp_207501z12181, Sp_207550_ygrp, Sp_207801z12238,
Sp_207801z12242, Sp_207801z12243, Sp_207811z12246, Sp_207811z12247, Sp_207821z12283, Sp_207821z12284, Sp_207821z12293, Sp_207821z12303, Sp_207821z12305, Sp_207821z12309, Sp_207821z12310, Sp_207821z12321, Sp_207821z12322, Sp_207821z12333, Sp_207821z12344, Sp_207821z12349, Sp_207821z12350, Sp_207821z12364, Sp_207821z12404, Sp_207831z12429, Sp_208001z12481, Sp_208001z12499, Sp_208031z12544, Sp_208031z12546, Sp_208031z12571,
Sp_208031z12572, Sp_208031z12574, Sp_208031z12579, Sp_208031z12583, Sp_208031z12584, Sp_208041z12598, Sp_208041z12604, Sp_208041z12609, Sp_208041z12615, Sp_208041z12616, Sp_208041z12617, Sp_208041z12619, Sp_208041z12620, Sp_208041z12622, Sp_208041z12623, Sp_208041z12624, Sp_208041z12627, Sp_208041z12634, Sp_208041z12677, Sp_208041z12683, Sp_208050_xaco, Sp_208061z12734, Sp_208121z12891, Sp_208121z12892, Sp_208131z12931,
Sp_208141z12948, Sp_208151z12970, Sp_208181z13081, Sp_208181z13086, Sp_208191z13105, Sp_208191z13124, Sp_208191z13125, Sp_208191z13138, Sp_208201z13202, Sp_208201z13208, Sp_208201z13209, Sp_208211z13216, Sp_208211z13217, Sp_208211z13235, Sp_208211z13254, Sp_208211z13259, Sp_208211z13283, Sp_208211z13284, Sp_208211z13292, Sp_208231z13303, Sp_208231z13305, Sp_208231z13307, Sp_208231z13308, Sp_208231z13312, Sp_208231z13313,
Sp_208231z13316, Sp_208231z13340, Sp_208231z13342, Sp_208231z13352, Sp_208231z13354, Sp_208231z13375, Sp_208231z13376, Sp_208231z13382, Sp_208231z13401, Sp_208231z13416, Sp_208231z13417, Sp_208231z13425, Sp_208231z13434, Sp_208231z13438, Sp_208231z13440, Sp_208231z13450, Sp_208231z13451, Sp_208241z13472, Sp_208251z13538, Sp_208251z13539, Sp_208251z13541, Sp_208251z13553, Sp_208251z13570, Sp_208251z13573, Sp_208251z13588,
Sp_208251z13601, Sp_208251z13615, Sp_208251z13616, Sp_208261z13623, Sp_208261z13624, Sp_208261z13626, Sp_208341z13715, Sp_208351z13732, Sp_208351z13767, Sp_208351z13770, Sp_208391z13808, Sp_208391z13809, Sp_208391z13810, Sp_208391z13817, Sp_208391z13818, Sp_208391z13819, Sp_208391z13821, Sp_208391z13828, Sp_208391z13829, Sp_208391z13835, Sp_208391z13841, Sp_208391z13842, Sp_208391z13852, Sp_208391z13853, Sp_208391z13854,
Sp_208391z13871, Sp_208391z13878, Sp_208431z13942, Sp_208431z13956, Sp_208431z13960, Sp_208431z13961, Sp_208441z13964, Sp_208441z13965, Sp_208441z13976, Sp_208441z13980, Sp_208441z13983, Sp_208461z14061, Sp_208471z14080, Sp_208471z14081, Sp_208471z14084, Sp_208480_tswm, Sp_208481z14089, Sp_208481z14090, Sp_208481z14093, Sp_208481z14095, Sp_208481z14101, Sp_208481z14102, Sp_208490_ggus, Sp_208491z14108, Sp_208491z14109,
Sp_208491z14116, Sp_208491z14120, Sp_208491z14123, Sp_208491z14124, Sp_208521z14232, Sp_208551z14280, Sp_208551z14299, Sp_208591z14553, Sp_208591z14554, Sp_208591z14583, Sp_208691z14713, Sp_208711z14772, Sp_208731z14801, Sp_208741z14827, Sp_208760_uxgc, Sp_208761z14850, Sp_208781z14932, Sp_208781z14939, Sp_208781z14940, Sp_208781z14941, Sp_208781z14944, Sp_208781z14950, Sp_208781z14954, Sp_208781z14957, Sp_208781z14977,
Sp_208801z15119, Sp_208801z15122, Sp_208801z15125, Sp_208801z15131, Sp_208811z15157, Sp_208821z15175, Sp_208821z15179, Sp_208821z15180, Sp_208821z15182, Sp_208821z15184, Sp_208851z15262, Sp_208951z15468, Sp_208951z15469, Sp_209201z15858, Sp_209231z15968, Sp_209241z15979, Sp_209241z15985, Sp_209241z15986, Sp_209251z16009, Sp_209261z16065, Sp_209361z16191, Sp_209361z16192, Sp_209361z16202, Sp_209361z16203, Sp_209361z16207,
Sp_209361z16208, Sp_209751z16522, Sp_209831z16607, Sp_209841z16630, Sp_209881z16656, Sp_210201z16825, Sp_210271z16877, Sp_210271z16894, Sp_210351z16965, Sp_210361z16999, Sp_210411z17030, Sp_210781z17263, Sp_211381z17490, Sp_211521z17576, Sp_211521z17583, Sp_212051z17818, Sp_212601z18035, Sp_213111z18095, Sp_213121z18099, Sp_214541z18397, Sp_215350_euyy, Sp_215700_twkk, Sp_216221z18584

Regulon: Sp_079390_kohp targets
